Betaine biosynthesis via choline pathway in Brucella gallinifaecis

Class: Amine and polyamine biosynthesis. Proteins placed by automatic annotation (unreviewed entries).

Sub-pathway: betaine from betaine aldehyde
Step 1 of 1: betaine-aldehyde dehydrogenase (EC 1.2.1.8); choline dehydrogenase (EC 1.1.99.1). Genes: betA (FHY56_05405, A0A502BQ40)
  betaine aldehyde + NAD(+) + H2O = glycine betaine + NADH + 2 H(+) [RHEA:15305]
  choline + A = betaine aldehyde + AH2 [RHEA:17433]
Step 1 of 1: betaine-aldehyde dehydrogenase (EC 1.2.1.8). Genes: betB (FHY56_05410, A0A502BSX3)
  betaine aldehyde + NAD(+) + H2O = glycine betaine + NADH + 2 H(+) [RHEA:15305]
  betaine aldehyde + NADP(+) + H2O = glycine betaine + NADPH + 2 H(+) [RHEA:30067]

Not placed at a step:
Other members. Genes: betI (FHY56_05400, A0A502BNJ7)
